ATP-dependent chromatin remodeling - Tetranychus urticae (two-spotted spider mite)
KEGG pathway tut03082
Organism: Tetranychus urticae (two-spotted spider mite) (Eukaryotes > Animals > other Arthropods > Chelicerates)
Genes are placed on KEGG's reference pathway by orthology. The organism may not use every step.
Class: Genetic Information Processing > Chromosome

Genes:
- Iswi (107372279): chromatin-remodeling complex ATPase chain Iswi-like [K11654; EC 5.6.2.-]
- 107359715: remodeling and spacing factor 1 [K11657]
- nclb (107368946): histone-binding protein RBBP7 [K10752]
- 107370475: chromatin complexes subunit BAP18 [K23406]
- 107363456: chromatin complexes subunit BAP18 [K23406]
- Nurf-38 (107365835): inorganic pyrophosphatase [K11726; EC 3.6.1.1]
- 107359778: chromodomain-helicase-DNA-binding protein Mi-2 homolog [K11643; EC 5.6.2.-]
- 107359812: chromodomain-helicase-DNA-binding protein 4 [K11643; EC 5.6.2.-]
- 107361374: histone deacetylase 2-like [K06067; EC 3.5.1.98]
- 107361765: probable histone deacetylase 1-B [K06067; EC 3.5.1.98]
- 107361286: histone deacetylase 2 [K06067; EC 3.5.1.98]
- 107360532: methyl-CpG-binding domain protein 2-like [K11590]
- 107369360: methyl-CpG-binding domain protein 2 [K11590]
- 107369242: methyl-CpG-binding domain protein 2-like [K11590]
- 107369244: methyl-CpG-binding domain protein 2-like [K11590]
- MTA1-like (107364561): metastasis-associated protein MTA1 [K11660]
- 107364526: transcriptional repressor p66 alpha [K23194]
- 107359052: transcription activator BRG1 isoform X1 [K11647; EC 5.6.2.-]
- 107367186: SWI/SNF-related matrix-associated actin-dependent regulator of chromatin subfamily B member 1 [K11648]
- 107367204: SWI/SNF-related matrix-associated actin-dependent regulator of chromatin subfamily B member 1-like isoform X1 [K11648]
- 107364428: SWI/SNF complex subunit SMARCC2 [K11649]
- 107363500: SWI/SNF complex subunit SMARCC2 [K11649]
- 107369294: brahma-associated protein of 60 kDa [K11650]
- 107369295: brahma-associated protein of 60 kDa-like [K11650]
- 107362975: actin-3 [K05692]
- 107362974: actin, clone 403 [K05692]
- 107371969: actin, clone 403 [K05692]
- Bap55 (107366683): actin-like protein 6B [K11652]
- BCL7-like (107363488): B-cell CLL/lymphoma 7 protein family member A [K25605]
- 107371118: trithorax group protein osa isoform X1 [K11653]
- 107371119: trithorax group protein osa [K11653]
- 107367175: zinc finger protein ubi-d4 [K13196]
- 107366194: zinc finger protein ubi-d4 [K13196]
- 107359508: zinc finger protein ubi-d4 [K13196]
- 107371702: zinc finger protein ubi-d4 [K13196]
- 107360437: AT-rich interactive domain-containing protein 2 [K11765]
- polybromo (107367209): protein polybromo-1 [K11757]
- 107362107: bromodomain-containing protein 7-like [K11723]
- Brd7-9 (107361799): bromodomain-containing protein 7-like [K11723]
- 107371502: nuclear factor related to kappa-B-binding protein-like [K11671]
- 107363136: microspherule protein 1 [K11674]
- 107360720: ubiquitin carboxyl-terminal hydrolase isozyme L5-like [K05610; EC 3.4.19.12]
- Uch-L5 (107370714): ubiquitin carboxyl-terminal hydrolase isozyme L5-like [K05610; EC 3.4.19.12]
- pont (107368897): ruvB-like 1 [K04499; EC 5.6.2.4]
- rept (107361922): ruvB-like 2 [K11338; EC 5.6.2.3]
- 107362954: transcriptional repressor protein YY1-like [K09201]
- dom (107370185): helicase domino [K11661; EC 5.6.2.-]
- 107366836: DNA methyltransferase 1-associated protein 1 [K11324]
- 107366689: DNA methyltransferase 1-associated protein 1 [K11324]
- Gas41 (107361211): YEATS domain-containing protein 4-like [K11341]
- YL-1 (107367557): vacuolar protein sorting-associated protein 72 homolog [K11664]
- 107360330: histone H2A [K11251]
- 107360331: histone H2A [K11251]
- His2Av (107364190): histone H2A.V [K11251]
- 107364743: histone H2A, sperm [K11251]
- 107364815: histone H2A [K11251]
- 107364817: histone H2A [K11251]
- Arp6 (107370061): actin-related protein 6 [K11662]
- 107362548: zinc finger HIT domain-containing protein 1 [K11663]
- Nipped-A (107363072): transformation/transcription domain-associated protein [K08874]
- 107367552: mortality factor 4-like protein 1 isoform X1 [K11339]
- 107363266: mortality factor 4-like protein 1 [K11339]
- 107363462: MRG/MORF4L-binding protein [K11343]
- 107363694: bromodomain-containing protein 8 [K11321]
- Ing3 (107364471): inhibitor of growth protein 3 [K11319]
- E(Pc) (107360298): enhancer of polycomb homolog 1 [K11322]
- Eaf6 (107365603): chromatin modification-related protein MEAF6 [K11344]
- Tip60 (107367519): histone acetyltransferase KAT5 [K11304; EC 2.3.1.48]
